Phenylacetate degradation in Kineothrix alysoides

Class: Aromatic compound metabolism. Proteins placed by automatic annotation (unreviewed entries).

Member: phenylacetate--CoA ligase (EC 6.2.1.30). Genes: EDD76_11493 (A0A4V2QBA4)
  2-phenylacetate + ATP + CoA = phenylacetyl-CoA + AMP + diphosphate [RHEA:20956]
